# Solute transport > carrier-mediated transport > APC superfamily > NCS-2 family > solute transporter (NAT)

Organism: Triticum dicoccoides
Source: MapMan bin assignment (PLAZA 5.0)

Genes assigned to this bin (19):
- LOC119269059 (nucleobase-ascorbate transporter 2-like)
- LOC119269647 (nucleobase-ascorbate transporter 12-like)
- LOC119277053 (nucleobase-ascorbate transporter 2-like)
- LOC119286996 (nucleobase-ascorbate transporter LPE1-like)
- LOC119294718 (nucleobase-ascorbate transporter LPE1)
- LOC119301287 (nucleobase-ascorbate transporter 2-like)
- LOC119301465 (nucleobase-ascorbate transporter 6-like)
- LOC119303873 (nucleobase-ascorbate transporter 6-like)
- LOC119307614 (nucleobase-ascorbate transporter 3-like)
- LOC119308826 (nucleobase-ascorbate transporter 2-like)
- LOC119309263 (nucleobase-ascorbate transporter 6-like)
- LOC119312570 (nucleobase-ascorbate transporter 6-like)
- LOC119317882 (nucleobase-ascorbate transporter 6)
- LOC119322162 (nucleobase-ascorbate transporter 6-like)
- LOC119354399 (nucleobase-ascorbate transporter 11)
- TRIDC2BG035250
- TRIDC3BG042180
- TRIDC3BG059950
- TRIDC5AG010640

Identifier: 24.2.3.3.2
Parent bin: Solute transport > carrier-mediated transport > APC superfamily > NCS-2 family
